L-isoleucine biosynthesis in Paracoccus liaowanqingii

Class: Amino-acid biosynthesis. Proteins placed by automatic annotation (unreviewed entries).

Sub-pathway: 2-oxobutanoate from L-threonine
Step 1 of 1: threonine ammonia-lyase (EC 4.3.1.19). Genes: ilvA (E4L95_21100, A0A4Z1C6J2)
  L-threonine = 2-oxobutanoate + NH4(+) [RHEA:22108]

Sub-pathway: L-isoleucine from 2-oxobutanoate
Step 1 of 4: acetolactate synthase (EC 2.2.1.6). Genes: ilvN (E4L95_17255, A0A4P7HQ18), E4L95_17260 (A0A4Z1BS75)
  2 pyruvate + H(+) = (2S)-2-acetolactate + CO2 [RHEA:25249]
Step 2 of 4: ketol-acid reductoisomerase (NADP(+)) (EC 1.1.1.86); ketol-acid reductoisomerase [NAD(P)(+)] (EC 1.1.1.383). Genes: ilvC (E4L95_11060, A0A4P7HPK5)
  (2R)-2,3-dihydroxy-3-methylbutanoate + NADP(+) = (2S)-2-acetolactate + NADPH + H(+) [RHEA:22068]
  (2R,3R)-2,3-dihydroxy-3-methylpentanoate + NADP(+) = (S)-2-ethyl-2-hydroxy-3-oxobutanoate + NADPH + H(+) [RHEA:13493]
Step 3 of 4: dihydroxy-acid dehydratase (EC 4.2.1.9). Genes: ilvD (E4L95_11045, A0A4Z1C991)
  (2R)-2,3-dihydroxy-3-methylbutanoate = 3-methyl-2-oxobutanoate + H2O [RHEA:24809]
  (2R,3R)-2,3-dihydroxy-3-methylpentanoate = (S)-3-methyl-2-oxopentanoate + H2O [RHEA:27694]
Step 4 of 4: branched-chain-amino-acid transaminase (EC 2.6.1.42). Genes: ilvE (E4L95_17925, A0A4P7HNA0)
  L-leucine + 2-oxoglutarate = 4-methyl-2-oxopentanoate + L-glutamate [RHEA:18321]
  L-valine + 2-oxoglutarate = 3-methyl-2-oxobutanoate + L-glutamate [RHEA:24813]
  L-isoleucine + 2-oxoglutarate = (S)-3-methyl-2-oxopentanoate + L-glutamate [RHEA:24801]
